(R,R)-butane-2,3-diol biosynthesis in Chitinophaga japonensis

Class: Polyol metabolism. Proteins placed by automatic annotation (unreviewed entries).

Sub-pathway: (R,R)-butane-2,3-diol from pyruvate
Step 2 of 3: acetolactate decarboxylase (EC 4.1.1.5). Genes: LX66_0141 (A0A562TAY0)
  (2S)-2-acetolactate + H(+) = (R)-acetoin + CO2 [RHEA:21580]
